# Multi-process regulation > TOR (Target Of Rapamycin) signalling

Organism: Trifolium pratense
Source: MapMan bin assignment (PLAZA 5.0)

Multi-process regulation > TOR (Target Of Rapamycin) signalling > TORC complex (5):
TPR.G35288 TPR.G35291 TPR.G4590 TPR.G8287 TPR.G8301

Multi-process regulation > TOR (Target Of Rapamycin) signalling > TOR kinase substrates (5):
TPR.G38376, TPR.G16199, TPR.G24283, TPR.G37510, TPR.G37517

Multi-process regulation > TOR (Target Of Rapamycin) signalling > protein kinase (YAK1) (1):
- TPR.G6121

Identifier: 27.10
Parent bin: Multi-process regulation
Child terms with annotated genes: Multi-process regulation > TOR (Target Of Rapamycin) signalling > TORC complex (5); Multi-process regulation > TOR (Target Of Rapamycin) signalling > TOR kinase substrates (5); Multi-process regulation > TOR (Target Of Rapamycin) signalling > protein kinase (YAK1) (1)
